L-glutamate degradation IX (via 4-aminobutanoate)

Organism: Arabidopsis lyrata
Source: AlyrataCyc enzyme list, placed on PMN pathways by enzyme name (computationally predicted pathway/genome database)

Steps:
1. L-glutamate + H+ => 4-aminobutanoate + CO2 (EC 4.1.1.15; GLUTDECARBOX-RXN)
   enzyme: glutamate decarboxylase A, encoded by AL3G30910, AL2G23550, AL5G11200, AL5G11210, AL6G28400

Genes (5): AL3G30910, AL2G23550, AL5G11200, AL5G11210, AL6G28400

Identifier: PWY0-1305
Synonyms: glutamate dependent acid resistance; L-glutamate degradation IX (via 4-aminobutyrate)
Pathway class: Acid Resistance; L-glutamate Degradation
Evidence in the reference record: experimental
